Pyrimidine synthesis in Bifidobacterium pullorum LMG 21816
Subsystem of AGORA2 Bifidobacterium pullorum LMG 21816, a genome-scale metabolic model of Bifidobacterium pullorum LMG 21816, version 2.01. It holds 8 reactions and 12 genes.

- L-aspartate + Carbamoyl phosphate => N-Carbamoyl-L-aspartate + H+ + phosphate in the cytosol. aspartate carbamoyltransferase (EC 2.1.3.2), encoded by BPULL_RS01880 or BPULL_RS01885.
- (S)-dihydroorotate + H2O <=> N-Carbamoyl-L-aspartate + H+ in the cytosol. Dihydroorotase (EC 3.5.2.3), encoded by BPULL_RS01890.
- ATP + L-glutamine + H2O + UTP => ADP + CTP + L-glutamate + 2 H+ + phosphate in the cytosol. CTP Synthase (Glutamine) (EC 6.3.4.2), encoded by BPULL_RS01635.
- (S)-dihydroorotate + Ubiquinone-8 => Orotate + Ubiquinol-8 in the cytosol. dihydoorotic acid dehydrogenase (quinone8) (EC 1.3.5.2), encoded by (BPULL_RS01905 and unknown gene) or BPULL_RS04820.
- Orotate + 5-Phospho-alpha-D-ribose 1-diphosphate => Orotidine 5-phosphate + Diphosphate in the cytosol. Orotidine-5-phosphate pyrophosphate phosphoribosyltransferase (EC 2.4.2.10), encoded by BPULL_RS01910.
- H+ + Orotidine 5-phosphate => CO2 + UMP in the cytosol. Orotidine-5-Phosphate Decarboxylase (EC 4.1.1.23), encoded by BPULL_RS04265 or BPULL_RS01895.
- (S)-dihydroorotate + Menaquinone 8 => Menaquinol 8 + Orotate in the cytosol. dihydroorotic acid (menaquinone-8) (EC 1.3.5.2), encoded by (BPULL_RS01905 and unknown gene) or BPULL_RS04820.
- alpha-D-Ribose 5-phosphate + uracil <=> H2O + Pseudouridine 5-phosphate in the cytosol. yUMP synthetase (EC 4.2.1.70), encoded by (BPULL_RS06510 and unknown genes and BPULL_RS04665 and BPULL_RS02210 and unknown genes.